Nitrogen metabolism in unclassified Clostridiales 2 (metagenomic species pangenome msp_1037)
Subsystem of Gut microbiome atlas model msp_1037, a genome-scale metabolic model of unclassified Clostridiales 2 (metagenomic species pangenome msp_1037). It holds 8 reactions.
The model file names no subsystems; reactions are grouped by the subsystem or pathway that their identifiers have in BiGG, VMH, KEGG or MetaCyc, so a group may be only a fragment of its pathway.

1. Carbonic acid hydro-lyase (rxn00102), EC 4.2.1.1
   H+ + H2CO3 <-> H2O + CO2  (cytosol)

2. Ammonia:(acceptor) oxidoreductase (rxn00109), EC 1.7.1.10, 1.7.99.1
   NADH + 2 H+ + Hydroxylamine -> H2O + NAD + NH3  (cytosol)

3. Nitrile aminohydrolase (rxn00388), EC 3.5.5.1, 3.5.5.2, 3.5.5.5, 3.5.5.7
   2 H2O + R-CN <-> NH3 + Carboxylic acid  (cytosol)

4. ATP:carbamate phosphotransferase (rxn01016), EC 2.7.2.2
   ADP + Carbamoylphosphate -> ATP + H+ + Carbamate  (cytosol)

5. reduced ferredoxin:dinitrogen oxidoreductase (ATP-hydrolysing) (rxn06874), EC 1.18.6.1
   16 H2O + 16 ATP + N2 + 8 Reducedferredoxin <-> 16 ADP + 16 Phosphate + 2 NH3 + 6 H+ + 8 Oxidizedferredoxin + H2  (cytosol)

6. ammonium-hydroxide:NADP+ oxidoreductase (rxn14028), EC 1.7.1.4
   H2O + 3 NAD + NH4OH -> 3 NADH + 3 H+ + Nitrite  (cytosol)

7. Ferrocytochrome-c:oxygen oxidoreductase (rxn00567), EC 1.7.2.1
   2 H+ + Nitrite + Cytochrome c2+ -> H2O + Cytochrome c3+ + NO  (cytosol)

8. ethylnitronate:oxygen 2-oxidoreductase (nitrite-forming) (rxn14250), EC 1.13.12.16
   O2 + FMNH2 + Ethylnitronate -> H2O + FMN + Acetaldehyde + Nitrite  (cytosol)